Organism: Gemmobacter lutimaris. Proteins placed by automatic annotation (unreviewed entries).

Sub-pathway: AMP from IMP
Step 1 of 2: adenylosuccinate synthase (EC 6.3.4.4). Genes: purA (D2N39_03245, A0A398BW64)
  IMP + L-aspartate + GTP = N(6)-(1,2-dicarboxyethyl)-AMP + GDP + phosphate + 2 H(+) [RHEA:15753]
Step 2 of 2: adenylosuccinate lyase (EC 4.3.2.2). Genes: D2N39_02140 (A0A398BY16)
  (2S)-2-[5-amino-1-(5-phospho-beta-D-ribosyl)imidazole-4-carboxamido]succinate = 5-amino-1-(5-phospho-beta-D-ribosyl)imidazole-4-carboxamide + fumarate [RHEA:23920]
  N(6)-(1,2-dicarboxyethyl)-AMP = fumarate + AMP [RHEA:16853]

Pathway: AMP biosynthesis via de novo pathway (purine metabolism) in Gemmobacter lutimaris.
